Valine, leucine, and isoleucine metabolism in Bacteroides clarus ERR2230074
Subsystem of AGORA2 Bacteroides clarus ERR2230074, a genome-scale metabolic model of Bacteroides clarus ERR2230074, version 2.01. It holds 22 reactions and 11 genes.

reaction | equation | compartment | EC | gene rule | PMID
23DHMPO: (R)-2,3-Dihydroxy-3-methylpentanoate:NADP+ oxidoreductase | (R)-2,3-Dihydroxy-3-methylpentanoate + NADP+ ⇌ (R)-3-Hydroxy-3-methyl-2-oxopentanoate + H+ + NADPH | cytosol | 1.1.1.86 | ERR2230074.contigs.RAST.CDS.1354 | -
2AHBUTI: (S)-2-Aceto-2-hydroxybutanoate isomerase | (S)-2-Aceto-2-hydroxybutanoate ⇌ (R)-3-Hydroxy-3-methyl-2-oxopentanoate | cytosol | 1.1.1.86, 5.4.99.3 | ERR2230074.contigs.RAST.CDS.1354 | -
DHAD1: dihydroxy-acid dehydratase (2,3-dihydroxy-3-methylbutanoate) | (R)-2,3-Dihydroxy-3-methylbutanoate → 3-methyl-2-oxobutanoate + H2O | cytosol | 4.2.1.9 | ERR2230074.contigs.RAST.CDS.1350 | -
3MOBS: 3-methyl-2-oxobutanoate synthase | 3-Carboxy-3-hydroxy-4-methylpentanoate + CoA + H+ ⇌ 3-methyl-2-oxobutanoate + Acetyl-CoA + H2O | cytosol | 2.3.3.13, 4.1.3.12 | ERR2230074.contigs.RAST.CDS.414 | -
VALTA: Valine Transaminase | 2-Oxoglutarate + L-valine ⇌ 3-methyl-2-oxobutanoate + L-glutamate | cytosol | 2.6.1.42, 2.6.1.6 | ERR2230074.contigs.RAST.CDS.3156 | -
ILETA: Isoleucine Transaminase | 2-Oxoglutarate + L-isoleucine ⇌ 3-methyl-2-oxopentanoate + L-glutamate | cytosol | 2.6.1.42 | ERR2230074.contigs.RAST.CDS.3156 | -
OIVD3: 2-oxoisovalerate dehydrogenase (acylating; 3-methyl-2-oxopentanoate) | 3-methyl-2-oxopentanoate + CoA + NAD+ → 2-methylbutanoyl-CoA(4-) + CO2 + NADH | cytosol | 1.2.1.25 | - | -
LEUTA: Leucine Transaminase | 2-Oxoglutarate + L-leucine ⇌ 4-methyl-2-oxopentanoate + L-glutamate | cytosol | 2.6.1.42, 2.6.1.6, 2.6.1.67 | ERR2230074.contigs.RAST.CDS.3156 | -
OIVD1r: 2-oxoisovalerate dehydrogenase (acylating; 4-methyl-2-oxopentaoate) | 4-methyl-2-oxopentanoate + CoA + NAD+ ⇌ CO2 + Isovaleryl-CoA + NADH | cytosol | 1.2.1.25 | - | -
DHAD2: Dihydroxy-acid dehydratase (2,3-dihydroxy-3-methylpentanoate) | (R)-2,3-Dihydroxy-3-methylpentanoate → 3-methyl-2-oxopentanoate + H2O | cytosol | 4.2.1.9 | ERR2230074.contigs.RAST.CDS.1350 | -
IPMDr: 3-isopropylmalate dehydrogenase (EC 1.1.1.85) | 3-Carboxy-2-hydroxy-4-methylpentanoate + NAD+ ⇌ 3-Carboxy-4-methyl-2-oxopentanoate + H+ + NADH | cytosol | 1.1.1.85 | ERR2230074.contigs.RAST.CDS.410 | -
IPPMIa: 3-isopropylmalate dehydratase | 3-Carboxy-2-hydroxy-4-methylpentanoate ⇌ 2-Isopropylmaleate + H2O | cytosol | 4.2.1.33 | ERR2230074.contigs.RAST.CDS.412 or ERR2230074.contigs.RAST.CDS.413 or (ERR2230074.contigs.RAST.CDS.412 and ERR2230074.contigs.RAST.CDS.413) | -
IPPMIb: 2-isopropylmalate hydratase | 2-Isopropylmaleate + H2O ⇌ 3-Carboxy-3-hydroxy-4-methylpentanoate | cytosol | 4.2.1.33 | ERR2230074.contigs.RAST.CDS.412 or ERR2230074.contigs.RAST.CDS.413 or (ERR2230074.contigs.RAST.CDS.412 and ERR2230074.contigs.RAST.CDS.413) | -
KARA1: ketol-acid reductoisomerase (2,3-dihydroxy-3-methylbutanoate) | (R)-2,3-Dihydroxy-3-methylbutanoate + NADP+ ⇌ (S)-2-Acetolactate + H+ + NADPH | cytosol | 1.1.1.86 | ERR2230074.contigs.RAST.CDS.1354 | -
ACLS_b: 2-Acetolactate pyruvate-lyase (carboxylating) | (S)-2-Acetolactate + Thiamine diphosphate ⇌ Hydroxy ethyl Thiamin diphosphate + Pyruvate | cytosol | 2.2.1.6 | ERR2230074.contigs.RAST.CDS.1352 and ERR2230074.contigs.RAST.CDS.1351 | -
ACHBPL: (S)-2-Aceto-2-hydroxybutanoate pyruvate-lyase (carboxylating) | 2-Oxobutanoate + Hydroxy ethyl Thiamin diphosphate ⇌ (S)-2-Aceto-2-hydroxybutanoate + Thiamine diphosphate | cytosol | 2.2.1.6 | ERR2230074.contigs.RAST.CDS.1351 and ERR2230074.contigs.RAST.CDS.1352 | -
ACLS_a: pyruvatethiamin diphosphate acetaldehydetransferase | H+ + Pyruvate + Thiamine diphosphate → CO2 + Hydroxy ethyl Thiamin diphosphate | cytosol | 2.2.1.6 | ERR2230074.contigs.RAST.CDS.1352 and ERR2230074.contigs.RAST.CDS.1351 | -
ALACI: (S)-2-Acetolactate isomerase | (S)-2-Acetolactate ⇌ 2-Oxo-3-hydroxyisovalerate | cytosol | 5.4.99.3, 1.1.1.86 | ERR2230074.contigs.RAST.CDS.1354 | -
KARA3: ketol-acid reductoisomerase (2,3-dihydroxy-3-methylbutanoate) | (R)-2,3-Dihydroxy-3-methylbutanoate + NADP+ ⇌ 2-Oxo-3-hydroxyisovalerate + H+ + NADPH | cytosol | 1.1.1.86 | ERR2230074.contigs.RAST.CDS.1354 | -
LEUO: Leucine oxidation by gut bacteria | 2 H2O + 3 L-leucine → CO2 + 2 Isocaproate + Isovalerate, 3-Methylbutanoate + 3 Ammonium | cytosol | - | - | -
MMCD: Methylmalonyl Coenzyme A Decarboxylase | H+ + (S)-methylmalonyl-CoA(5-) → CO2 + Propanoyl-CoA | cytosol | 4.1.1.9 | ERR2230074.contigs.RAST.CDS.2371 or ERR2230074.contigs.RAST.CDS.2368 | -
VALO: Valine oxidation by gut bacteria | 4 H2O + 5 L-valine → CO2 + H+ + 6 Isobutyrate, 2-Methylpropanoate + 5 Ammonium | cytosol | - | - | -